# Nicotinate and nicotinamide metabolism - Rathayibacter sp. VKM Ac-2759
KEGG pathway rath00760
Organism: Rathayibacter sp. VKM Ac-2759 (Prokaryotes > Bacteria > Actinomycetota > Rathayibacter)
Projected from a reference pathway through KEGG orthologs, so not all of it need apply to this organism.
Only part of this genome's gene assignments is listed here.
Class: Metabolism > Metabolism of cofactors and vitamins

[NAD biosynthesis, aspartate => quinolinate => NAD (module M00115, partly present)]
1) L-Aspartate => Iminoaspartate. L-Aspartate + Oxygen <=> Iminoaspartate + Hydrogen peroxide (R00481, EC 1.4.3.16). Catalysed by L-aspartate oxidase: nadB (GSU68_11600).
2) Iminoaspartate => Quinolinate. Quinolinate + 2 H2O + Orthophosphate <=> Iminoaspartate + Glycerone phosphate (R04292, EC 2.5.1.72). Catalysed by quinolinate synthase: nadA (GSU68_11595).
3) Quinolinate => Nicotinate D-ribonucleotide. Reaction R03348.
4) Nicotinate D-ribonucleotide <=> Deamino-NAD+. Reaction R03005.
5) Deamino-NAD+ => NAD+. ATP + Deamino-NAD+ + Ammonia <=> AMP + Diphosphate + NAD+ (R00189, EC 6.3.1.5). Catalysed by NAD+ synthase: nadE (GSU68_00630).

[Further reactions]
  Deamino-NAD+ => Nicotinate D-ribonucleotide. Deamino-NAD+ + H2O <=> AMP + Nicotinate D-ribonucleotide (R03004, EC 3.6.1.22). Catalysed by NAD+ diphosphatase: nudC (GSU68_05845).
  NAD+ => Nicotinamide D-ribonucleotide. NAD+ + H2O <=> AMP + Nicotinamide D-ribonucleotide (R00103, EC 3.6.1.22). Catalysed by NAD+ diphosphatase: nudC.
